Carotenoid biosynthesis - Flavobacterium columnare
KEGG pathway fco00906
Organism: Flavobacterium columnare (Prokaryotes > Bacteria > Bacteroidota > Flavobacterium)
The steps and any description are KEGG's general ones. This genome's genes are matched to them by orthology.
Class: Metabolism > Metabolism of terpenoids and polyketides

## Lycopene biosynthesis, geranylgeranyl-PP => lycopene (module M00097, complete in this genome)
1. Geranylgeranyl diphosphate => Prephytoene diphosphate. 2 Geranylgeranyl diphosphate <=> Diphosphate + Prephytoene diphosphate (R02065, EC 2.5.1.32). Catalysed by 15-cis-phytoene synthase: FCOL_07420.
2. Prephytoene diphosphate => 15-cis-Phytoene. Prephytoene diphosphate <=> Diphosphate + 15-cis-Phytoene (R04218, EC 2.5.1.32). Catalysed by 15-cis-phytoene synthase: FCOL_07420.
3. 15-cis-Phytoene => 15,9'-dicis-Phytofluene. Reaction R09653. No gene is listed for this step.
4. 15,9'-dicis-Phytofluene => 9,15,9'-tricis-zeta-Carotene. Reaction R09654. No gene is listed for this step.
5. 9,15,9'-tricis-zeta-Carotene => 9,9'-dicis-zeta-Carotene. Reaction R09655. No gene is listed for this step.
6. 9,9'-dicis-zeta-Carotene => 7,9,9'-tricis-Neurosporene. Reaction R09656. No gene is listed for this step.
7. 7,9,9'-tricis-Neurosporene => 7,9,7',9'-tetracis-Lycopene. Reaction R09658. No gene is listed for this step.
8. 7,9,7',9'-tetracis-Lycopene => Lycopene. Reaction R07512. No gene is listed for this step.
9. From the product of step 2: 15-cis-Phytoene => all-trans-Phytofluene. 15-cis-Phytoene + Acceptor <=> all-trans-Phytofluene + Reduced acceptor (R09692, EC 1.3.99.28, 1.3.99.29, 1.3.99.31). Catalysed by phytoene desaturase: FCOL_07425.
10. all-trans-Phytofluene => all-trans-zeta-Carotene. all-trans-Phytofluene + Acceptor <=> all-trans-zeta-Carotene + Reduced acceptor (R04787, EC 1.3.99.28, 1.3.99.29, 1.3.99.31). Catalysed by phytoene desaturase: FCOL_07425.
11. all-trans-zeta-Carotene => all-trans-Neurosporene. all-trans-zeta-Carotene + Reduced acceptor + Oxygen <=> all-trans-Neurosporene + 2 H2O + Acceptor (R04798, EC 1.3.99.26, 1.3.99.28, 1.3.99.31). Catalysed by phytoene desaturase: FCOL_07425.
12. all-trans-Neurosporene => Lycopene. all-trans-Neurosporene + Reduced acceptor + Oxygen <=> Lycopene + Acceptor + 2 H2O (R04800, EC 1.3.99.26, 1.3.99.31). Catalysed by phytoene desaturase: FCOL_07425.

## Zeaxanthin biosynthesis, lycopene => beta-carotene => zeaxanthin (module M01045, partly present)
1. Lycopene => gamma-Carotene. Reaction R05341. No gene is listed for this step.
2. gamma-Carotene => beta-Carotene. Reaction R03824. No gene is listed for this step.
3. beta-Carotene => beta-Cryptoxanthin. beta-Carotene + 2 Reduced ferredoxin + H+ + Oxygen <=> beta-Cryptoxanthin + 2 Oxidized ferredoxin + H2O (R07558, EC 1.14.15.24). Catalysed by beta-carotene 3-hydroxylase: FCOL_07415.
4. beta-Cryptoxanthin => Zeaxanthin. beta-Cryptoxanthin + 2 Reduced ferredoxin + H+ + Oxygen <=> Zeaxanthin + 2 Oxidized ferredoxin + H2O (R07559, EC 1.14.15.24). Catalysed by beta-carotene 3-hydroxylase: FCOL_07415.

## Further reactions
* alpha-Carotene => Zeinoxanthin. alpha-Carotene + 2 Reduced ferredoxin + H+ + Oxygen <=> Zeinoxanthin + 2 Oxidized ferredoxin + H2O (R07530, EC 1.14.15.24). Catalysed by beta-carotene 3-hydroxylase: FCOL_07415.
* Canthaxanthin => Phoenicoxanthin. Canthaxanthin + 2 Reduced ferredoxin + H+ + Oxygen <=> Phoenicoxanthin + 2 Oxidized ferredoxin + H2O (R07568, EC 1.14.15.24). Catalysed by beta-carotene 3-hydroxylase: FCOL_07415.
* Phoenicoxanthin => Astaxanthin. Phoenicoxanthin + 2 Reduced ferredoxin + H+ + Oxygen <=> Astaxanthin + 2 Oxidized ferredoxin + H2O (R07572, EC 1.14.15.24). Catalysed by beta-carotene 3-hydroxylase: FCOL_07415.
* Prephytoene diphosphate => 15-cis-Phytoene. Prephytoene diphosphate <=> all-trans-Phytoene + Diphosphate (R07270, EC 2.5.1.32). Catalysed by 15-cis-phytoene synthase: FCOL_07420.
* alpha-Cryptoxanthin => Lutein. alpha-Cryptoxanthin + 2 Reduced ferredoxin + H+ + Oxygen <=> Lutein + 2 Oxidized ferredoxin + H2O (R07851, EC 1.14.15.24). Catalysed by beta-carotene 3-hydroxylase: FCOL_07415.
* Echinenone => 3'-Hydroxyechinenone. Echinenone + 2 Reduced ferredoxin + H+ + Oxygen <=> 3'-Hydroxyechinenone + 2 Oxidized ferredoxin + H2O (R07561, EC 1.14.15.24). Catalysed by beta-carotene 3-hydroxylase: FCOL_07415.
* 3'-Hydroxyechinenone => Adonixanthin. 3'-Hydroxyechinenone + 2 Reduced ferredoxin + H+ + Oxygen <=> Adonixanthin + 2 Oxidized ferredoxin + H2O (R07569, EC 1.14.15.24). Catalysed by beta-carotene 3-hydroxylase: FCOL_07415.
* Echinenone => 3-Hydroxyechinenone. Echinenone + 2 Reduced ferredoxin + H+ + Oxygen <=> 3-Hydroxyechinenone + 2 Oxidized ferredoxin + H2O (R07562, EC 1.14.15.24). Catalysed by beta-carotene 3-hydroxylase: FCOL_07415.
* 3-Hydroxyechinenone => Adonixanthin. 3-Hydroxyechinenone + 2 Reduced ferredoxin + H+ + Oxygen <=> Adonixanthin + 2 Oxidized ferredoxin + H2O (R07570, EC 1.14.15.24). Catalysed by beta-carotene 3-hydroxylase: FCOL_07415.

## Modules complete in this genome
* Lycopene biosynthesis, geranylgeranyl-PP => lycopene (M00097)
